Organism: Aspergillus mulundensis. Proteins placed by automatic annotation (unreviewed entries).

Sub-pathway: L-alpha-aminoadipate from 2-oxoglutarate
Step 1 of 5: homocitrate synthase (EC 2.3.3.14). Genes: DSM5745_04635 (A0A3D8S482)
  acetyl-CoA + 2-oxoglutarate + H2O = (2R)-homocitrate + CoA + H(+) [RHEA:12929]
Step 3 of 5: homoaconitate hydratase (EC 4.2.1.36). Genes: DSM5745_04286 (A0A3D8SCA0)
  (2R,3S)-homoisocitrate = cis-homoaconitate + H2O [RHEA:15485]

Sub-pathway: L-lysine from L-alpha-aminoadipate (fungal route)
Step 1 of 3: L-aminoadipate-semialdehyde dehydrogenase (EC 1.2.1.31); L-2-aminoadipate reductase (EC 1.2.1.95). Genes: DSM5745_10944 (A0A3D8QF48)
  (S)-2-amino-6-oxohexanoate + NAD(+) + H2O = L-2-aminoadipate + NADH + 2 H(+) [RHEA:12308]
  (S)-2-amino-6-oxohexanoate + AMP + diphosphate + NADP(+) = L-2-aminoadipate + NADPH + ATP + H(+) [RHEA:46936]
  (S)-2-amino-6-oxohexanoate + NADP(+) + H2O = L-2-aminoadipate + NADPH + 2 H(+) [RHEA:12304]
Step 3 of 3: saccharopine dehydrogenase (NAD(+), L-lysine-forming) (EC 1.5.1.7). Genes: DSM5745_03186 (A0A3D8SK15)
  L-saccharopine + NAD(+) + H2O = L-lysine + 2-oxoglutarate + NADH + H(+) [RHEA:12440]

Pathway: L-lysine biosynthesis via AAA pathway (amino-acid biosynthesis) in Aspergillus mulundensis.
